One subsystem of EMBL GEMs Kribbella catacumbae DSM 19601, a genome-scale metabolic model of Kribbella catacumbae DSM 19601: 27 reactions and 26 genes.
The model file names no subsystems; reactions are grouped by the subsystem or pathway that their identifiers have in BiGG, VMH, KEGG or MetaCyc, so a group may be only a fragment of its pathway.

- D-Alanyl-D-alanine + H2O -> 2 D-Alanine in the cytosol. D-alanine-D-alanine dipeptidase (EC 3.4.13.22), encoded by WP_020390274.1 or WP_020392479.1.
- H2O + Two disacharide linked murein units, pentapeptide crosslinked tetrapeptide (A2pm->D-ala) (middle of chain) -> Two linked disacharide pentapeptide and tetrapeptide murein units (uncrosslinked, middle of chain) in the periplasm. Murein D,D-endopeptidase (murein5px4p) (periplasm), encoded by WP_083933422.1.
- H2O + Three disacharide linked murein units (tetrapeptide crosslinked tetrapeptide (A2pm->D-ala) & tetrapeptide corsslinked tetrapeptide (A2pm->D-ala)) (middle of chain) -> Three disacharide linked murein units (tetrapeptide crosslinked tetrapeptide (A2pm->D-ala), one uncrosslinked tetrapaptide) (middle of chain) in the periplasm. Murein D,D-endopeptidase (murein4px4px4p) (periplasm), encoded by WP_083933422.1.
- Three disacharide linked murein units (tetrapeptide crosslinked tetrapeptide (A2pm->D-ala), one uncrosslinked tetrapaptide) (middle of chain) -> N-Acetyl-D-glucosamine(anhydrous)N-Acetylmuramyl-tetrapeptide + Two disacharide linked murein units, tetrapeptide corsslinked tetrapeptide (A2pm->D-ala) (middle of chain) in the periplasm. Murein lytic transglycosylase (murein4px4p4p) (periplasm), encoded by WP_020390340.1.
- N-Acetyl-D-glucosamine(anhydrous)N-Acetylmuramyl-tetrapeptide + H2O -> L-alanine-D-glutamate-meso-2,6-diaminoheptanedioate-D-alanine + N-Acetyl-D-glucosamine(anhydrous)N-Acetylmuramic acid in the periplasm. N-Acetyl-D-glucosamine(anhydrous)N-Acetylmuramyl-tetrapeptide amidase (periplasm), encoded by WP_040457128.1.
- ATP [cytosol] + H2O [cytosol] + L-alanine-D-glutamate-meso-2,6-diaminoheptanedioate-D-alanine [periplasm] -> L-alanine-D-glutamate-meso-2,6-diaminoheptanedioate-D-alanine [cytosol] + ADP [cytosol] + H+ [cytosol] + Phosphate [cytosol]. Tetrapeptide (LalaDgluMdapDala) transport via ABC system (periplasm), encoded by (WP_020385611.1 and WP_020385614.1 and WP_020387304.1 and WP_020389969.1 and WP_026162452.1) or (WP_020385611.1 and WP_020385614.1 and WP_020387676.1 and WP_020389969.1 and WP_026162452.1) or (WP_020385611.1 and WP_020387301.1 and WP_020387676.1 and WP_020389969.1 and WP_026162452.1).
- L-alanine-D-glutamate-meso-2,6-diaminoheptanedioate-D-alanine + H2O -> L-alanine-D-glutamate-meso-2,6-diaminoheptanedioate + D-Alanine in the cytosol. Tetrapeptide L,D-carboxypeptidase, encoded by WP_026163347.1 or WP_063745924.1.
- L-alanine-D-glutamate-meso-2,6-diaminoheptanedioate + ATP + UDP-N-acetylmuramate -> ADP + H+ + Phosphate + UDP-N-acetylmuramoyl-L-alanyl-D-gamma-glutamyl-meso-2,6-diaminopimelate in the cytosol. UDP-N-acetylmuramate:L-alanyl-gamma-D-glutamyl-meso-diaminopimelate ligase, no gene assigned.
- N-Acetyl-D-glucosamine(anhydrous)N-Acetylmuramic acid [periplasm] + H+ [periplasm] -> N-Acetyl-D-glucosamine(anhydrous)N-Acetylmuramic acid [cytosol] + H+ [cytosol]. GlcNAc-anhMurNAc transport in via proton symport (periplasm), no gene assigned.
- N-Acetyl-D-glucosamine(anhydrous)N-Acetylmuramic acid + H2O -> N-Acetyl-D-glucosamine + 1,6-anhydrous-N-Acetylmuramate in the cytosol. N-Acetyl-D-glucosamine(anhydrous)N-Acetylmuramyl beta -1,4-N-acetylglucosaminidase, encoded by WP_020386508.1 or WP_063745964.1.
- N-Acetyl-D-glucosamine + ATP -> N-Acetyl-D-glucosamine 6-phosphate + ADP + H+ in the cytosol. N-acetylglucosamine kinase (EC 2.7.1.59), encoded by WP_083933316.1.
- 1,6-anhydrous-N-Acetylmuramate + ATP + H2O -> N-acetylmuramate 6-phosphate + ADP + H+ in the cytosol. 1,6-anhydrous-N-Acetylmuramate kinase, encoded by WP_020389111.1.
- N-Acetyl-D-glucosamine(anhydrous)N-Acetylmuramyl-tetrapeptide [periplasm] + H+ [periplasm] -> N-Acetyl-D-glucosamine(anhydrous)N-Acetylmuramyl-tetrapeptide [cytosol] + H+ [cytosol]. GlcNAc-anhMurNAc tetrapeptide transport in via proton symport (periplasm), no gene assigned.
- N-Acetyl-D-glucosamine(anhydrous)N-Acetylmuramyl-tetrapeptide + H2O -> L-alanine-D-glutamate-meso-2,6-diaminoheptanedioate-D-alanine + N-Acetyl-D-glucosamine(anhydrous)N-Acetylmuramic acid in the cytosol. N-Acetyl-D-glucosamine(anhydrous)N-Acetylmuramyl-tetrapeptide amidase, encoded by WP_040457128.1.
- N-Acetyl-D-glucosamine(anhydrous)N-Acetylmuramyl-tetrapeptide + H2O -> D-Alanine + N-Acetyl-D-glucosamine(anhydrous)N-Acetylmuramyl-tripeptide in the cytosol. N-Acetyl-D-glucosamine(anhydrous)N-Acetylmuramyl-tetrapeptide L,D-carboxypeptidase, encoded by WP_026163347.1 or WP_063745924.1.
- N-Acetyl-D-glucosamine(anhydrous)N-Acetylmuramyl-tripeptide + H2O -> L-alanine-D-glutamate-meso-2,6-diaminoheptanedioate + N-Acetyl-D-glucosamine(anhydrous)N-Acetylmuramic acid in the cytosol. N-Acetyl-D-glucosamine(anhydrous)N-Acetylmuramyl-tripeptide amidase, encoded by WP_040457128.1.
- N-Acetyl-D-glucosamine(anhydrous)N-Acetylmuramyl-tripeptide + H2O -> N-Acetyl-D-glucosamine + 1,6-anhydrous-N-Acetylmuramyl-tripeptide in the cytosol. N-Acetyl-D-glucosamine(anhydrous)N-Acetylmuramyl-tripeptide beta -1,4-N-acetylglucosaminidase, encoded by WP_020386508.1 or WP_063745964.1.
- 1,6-anhydrous-N-Acetylmuramyl-tripeptide + H2O -> L-alanine-D-glutamate-meso-2,6-diaminoheptanedioate + 1,6-anhydrous-N-Acetylmuramate in the cytosol. Anhydrous-N-Acetylmuramyl-tripeptide amidase, encoded by WP_040457128.1.
- N-Acetyl-D-glucosamine(anhydrous)N-Acetylmuramyl-tetrapeptide + H2O -> N-Acetyl-D-glucosamine + 1,6-anhydrous-N-Acetylmuramyl-tetrapeptide in the cytosol. N-Acetyl-D-glucosamine(anhydrous)N-Acetylmuramyl-tetrapeptide beta -1,4-N-acetylglucosaminidase, encoded by WP_020386508.1 or WP_063745964.1.
- 1,6-anhydrous-N-Acetylmuramyl-tetrapeptide + H2O -> L-alanine-D-glutamate-meso-2,6-diaminoheptanedioate-D-alanine + 1,6-anhydrous-N-Acetylmuramate in the cytosol. Anhydrous-N-Acetylmuramyl-tetrapeptide amidase, encoded by WP_040457128.1.
- 1,6-anhydrous-N-Acetylmuramyl-tetrapeptide + H2O -> D-Alanine + 1,6-anhydrous-N-Acetylmuramyl-tripeptide in the cytosol. Anhydrous-N-Acetylmuramyl-tetrapeptide L,D-carboxypeptidase, encoded by WP_026163347.1 or WP_063745924.1.
- H2O + Two disacharide linked murein units, tetrapeptide corsslinked tetrapeptide (A2pm->D-ala) (middle of chain) -> Two linked disacharide tetrapeptide murein units (uncrosslinked, middle of chain) in the periplasm. Murein D,D-endopeptidase (murein4px4p) (periplasm), encoded by WP_083933422.1.
- Two linked disacharide tetrapeptide murein units (uncrosslinked, middle of chain) -> 2 N-Acetyl-D-glucosamine(anhydrous)N-Acetylmuramyl-tetrapeptide in the periplasm. Murein lytic transglycosylase (murein4p4p) (periplasm), encoded by WP_020390340.1.
- H2O + Two disacharide linked murein units, pentapeptide corsslinked tripeptide (A2pm->A2pm) (middle of chain) -> Two linked disacharide pentapeptide and tripeptide murein units (uncrosslinked, middle of chain) in the periplasm. Murein L,D-endopeptidase (murein5px3p) (periplasm), encoded by WP_020385359.1 or WP_020386450.1 or WP_020387307.1 or WP_020388168.1 or WP_020389520.1 or WP_083933856.1 or WP_083933969.1.
- Two linked disacharide tetrapeptide and tripeptide murein units (uncrosslinked, middle of chain) -> N-Acetyl-D-glucosamine(anhydrous)N-Acetylmuramyl-tripeptide + N-Acetyl-D-glucosamine(anhydrous)N-Acetylmuramyl-tetrapeptide in the periplasm. Murein lytic transglycosylase (murein4p3p) (periplasm), encoded by WP_020390340.1.
- N-Acetyl-D-glucosamine(anhydrous)N-Acetylmuramyl-tripeptide + H2O -> L-alanine-D-glutamate-meso-2,6-diaminoheptanedioate + N-Acetyl-D-glucosamine(anhydrous)N-Acetylmuramic acid in the periplasm. N-Acetyl-D-glucosamine(anhydrous)N-Acetylmuramyl-tripeptide amidase (periplasm), encoded by WP_040457128.1.
- ATP [cytosol] + H2O [cytosol] + L-alanine-D-glutamate-meso-2,6-diaminoheptanedioate [periplasm] -> L-alanine-D-glutamate-meso-2,6-diaminoheptanedioate [cytosol] + ADP [cytosol] + H+ [cytosol] + Phosphate [cytosol]. Tripeptide (LalaDgluMdap) transport via ABC system (periplasm), encoded by (WP_020385611.1 and WP_020385614.1 and WP_020387304.1 and WP_020389969.1 and WP_020392854.1) or (WP_020385611.1 and WP_020385614.1 and WP_020387676.1 and WP_020389969.1 and WP_020392854.1) or (WP_020385611.1 and WP_020387301.1 and WP_020387676.1 and WP_020389969.1 and WP_020392854.1).

Genes: WP_020385611.1, WP_020385614.1, WP_020387304.1, WP_020389969.1, WP_020392854.1, WP_020387676.1, WP_020387301.1, WP_026163347.1, WP_063745924.1, WP_026162452.1, WP_083933316.1, WP_040457128.1, WP_020386508.1, WP_063745964.1, WP_020390274.1, WP_020392479.1, WP_020389111.1, WP_083933422.1, WP_020385359.1, WP_020386450.1, WP_020387307.1, WP_020388168.1, WP_020389520.1, WP_083933856.1, WP_083933969.1, WP_020390340.1

Subsystem: Murein Recycling